Valine, leucine, and isoleucine metabolism in Buchnera aphidicola str Ak Acyrthosiphon kondoi
Subsystem of EMBL GEMs Buchnera aphidicola str Ak Acyrthosiphon kondoi, a genome-scale metabolic model of Buchnera aphidicola str Ak Acyrthosiphon kondoi. It holds 13 reactions and 8 genes.
The model file names no subsystems; reactions are grouped by the subsystem or pathway that their identifiers have in BiGG, VMH, KEGG or MetaCyc, so a group may be only a fragment of its pathway.

reaction | equation | compartment | EC | gene rule | PMID
2-aceto-2-hydroxybutanoate synthase | 2-Oxobutanoate + H+ + Pyruvate → (S)-2-Aceto-2-hydroxybutanoate + CO2 | cytosol | 2.2.1.6 | WP_014499382.1 and WP_014499383.1 | -
Ketol-acid reductoisomerase (2-Acetolactate) | (S)-2-Aceto-2-hydroxybutanoate + H+ + NADPH ⇌ (R)-2,3-Dihydroxy-3-methylpentanoate + NADP+ | cytosol | 1.1.1.86 | WP_044005648.1 | -
Dihydroxy-acid dehydratase (2,3-dihydroxy-3-methylpentanoate) | (R)-2,3-Dihydroxy-3-methylpentanoate → (S)-3-Methyl-2-oxopentanoate + H2O | cytosol | 4.2.1.9 | WP_014499723.1 | -
Isoleucine transaminase | 2-Oxoglutarate + L-Isoleucine ⇌ (S)-3-Methyl-2-oxopentanoate + L-Glutamate | cytosol | 2.6.1.42 | - | -
Acetolactate synthase | H+ + 2 Pyruvate → (S)-2-Acetolactate + CO2 | cytosol | 2.2.1.6 | WP_014499382.1 and WP_014499383.1 | -
Ketol-acid reductoisomerase (2,3-dihydroxy-3-methylbutanoate) | (R)-2,3-Dihydroxy-3-methylbutanoate + NADP+ ⇌ (S)-2-Acetolactate + H+ + NADPH | cytosol | 1.1.1.86 | WP_044005648.1 | -
Dihydroxy-acid dehydratase (2,3-dihydroxy-3-methylbutanoate) | (R)-2,3-Dihydroxy-3-methylbutanoate → 3-Methyl-2-oxobutanoate + H2O | cytosol | 4.2.1.9 | WP_014499723.1 | -
2-isopropylmalate synthase | 3-Methyl-2-oxobutanoate + Acetyl-CoA + H2O → 3-Carboxy-3-hydroxy-4-methylpentanoate + CoA + H+ | cytosol | 2.3.3.13 | WP_014499734.1 | -
2-isopropylmalate hydratase | 2-Isopropylmaleate + H2O ⇌ 3-Carboxy-3-hydroxy-4-methylpentanoate | cytosol | 4.2.1.33 | WP_014499736.1 and WP_014499737.1 | -
3-isopropylmalate dehydrogenase | 3-Carboxy-2-hydroxy-4-methylpentanoate + NAD+ → 3-Carboxy-4-methyl-2-oxopentanoate + H+ + NADH | cytosol | 1.1.1.85 | WP_014499735.1 | -
2-Oxo-4-methyl-3-carboxypentanoate decarboxylation | 3-Carboxy-4-methyl-2-oxopentanoate + H+ → 4-Methyl-2-oxopentanoate + CO2 | cytosol | 1.1.1.85 | WP_014499735.1 (can also be spontaneous) | -
L leucine dehydrogenase | H2O + L-Leucine + NAD+ ⇌ 4-Methyl-2-oxopentanoate + H+ + NADH + Ammonium | cytosol | 1.4.1.9 | - | -
3-isopropylmalate dehydratase | 3-Carboxy-2-hydroxy-4-methylpentanoate ⇌ 2-Isopropylmaleate + H2O | cytosol | 4.2.1.33 | WP_014499736.1 and WP_014499737.1 | -

Genes: WP_014499382.1, WP_014499383.1, WP_014499723.1, WP_014499735.1, WP_014499736.1, WP_014499737.1, WP_014499734.1, WP_044005648.1